A KEGG organism pathway
Organism: Saccharomonospora viridis (Prokaryotes > Bacteria > Actinomycetota > Saccharomonospora)
The steps and any description are KEGG's general ones. This genome's genes are matched to them by orthology.

[Genes]
* Svir_12490: ribonuclease, Rne/Rng family [K08300; EC 3.1.26.12]
* Svir_32250: enolase [K01689; EC 4.2.1.11]
* Svir_14690: guanosine pentaphosphate synthetase I/polynucleotide phosphorylase [K00962; EC 2.7.7.8]
* Svir_28600: DNA/RNA helicase, superfamily II [K05592; EC 5.6.2.7]
* Svir_33130: ATP-dependent DNA helicase RecQ [K03654; EC 5.6.2.4]
* Svir_29930: transcription termination factor Rho [K03628]
* Svir_25240: predicted hydrolase of the metallo-beta-lactamase superfamily [K12574; EC 3.1.-.-]
* Svir_38580: chaperone protein DnaK [K04043]
* Svir_34390: chaperonin GroL [K04077; EC 5.6.1.7]
* Svir_04670: chaperonin GroL [K04077; EC 5.6.1.7]
* Svir_09100: polyphosphate kinase [K00937; EC 2.7.4.1]
* Svir_39600: tRNA adenylyltransferase [K00970; EC 2.7.7.19]

Name of this pathway: RNA degradation - Saccharomonospora viridis
KEGG pathway svi03018
Class: Genetic Information Processing > Folding, sorting and degradation
